Organism: Algoriella xinjiangensis. Proteins placed by automatic annotation (unreviewed entries).

Sub-pathway: N-formimidoyl-L-glutamate from L-histidine
Step 1 of 3: histidine ammonia-lyase (EC 4.3.1.3). Genes: SAMN05421738_103196 (A0A1I4UE65)
  L-histidine = trans-urocanate + NH4(+) [RHEA:21232]
Step 2 of 3: urocanate hydratase (EC 4.2.1.49). Genes: SAMN05421738_103194 (A0A1I4UDE1)
  4-imidazolone-5-propanoate = trans-urocanate + H2O [RHEA:13101]

Sub-pathway: L-glutamate from N-formimidoyl-L-glutamate (hydrolase route)
Step 1 of 1: formimidoylglutamase (EC 3.5.3.8). Genes: hutG (SAMN05421738_104217, A0A1I4V120)
  N-formimidoyl-L-glutamate + H2O = formamide + L-glutamate [RHEA:22492]

Pathway: L-histidine degradation into L-glutamate (amino-acid degradation) in Algoriella xinjiangensis.
